Disease: spondyloepiphyseal dysplasia, Holling type
Species: Mus musculus
Database: Rat Genome Database disease ontology annotations
Description: A spondyloepiphyseal dysplasia characterized by disproportionate short stature and abnormalities of both the axial and appendicular skeleton with epiphyseal anomalies most prominent that has material basis in homozygous mutation in the BNIP1 gene on chromosome 5q35.
Identifier: DOID:0070825
Synonyms: SEDH
Parent terms: is a autosomal recessive disease; is a spondyloepiphyseal dysplasia
Evidence codes: ISO sequence orthology

Genes annotated directly (1):
- Bnip1 (BCL2/adenovirus E1B interacting protein 1): ISO from OMIM
